Pathway: Riboflavin metabolism - Desulfobacca acetoxidans
KEGG pathway dao00740
Organism: Desulfobacca acetoxidans (Prokaryotes > Bacteria > Thermodesulfobacteriota > Desulfobacca)
Projected from a reference pathway through KEGG orthologs, so not all of it need apply to this organism.
Only part of this genome's gene assignments is listed here.
Class: Metabolism > Metabolism of cofactors and vitamins

Riboflavin biosynthesis, plants and bacteria, GTP => riboflavin/FMN/FAD (module M00125, partly present):
(1) GTP => 2,5-Diamino-6-(5-phospho-D-ribosylamino)pyrimidin-4(3H)-one. GTP + 4 H2O <=> Formate + 2,5-Diamino-6-(5-phospho-D-ribosylamino)pyrimidin-4(3H)-one + 2 Orthophosphate (R00425, EC 3.5.4.25). Catalysed by 3,4-dihydroxy 2-butanone 4-phosphate synthase / GTP cyclohydrolase II: Desac_2612.
(2) 2,5-Diamino-6-(5-phospho-D-ribosylamino)pyrimidin-4(3H)-one => 5-Amino-6-(5'-phosphoribosylamino)uracil. 2,5-Diamino-6-(5-phospho-D-ribosylamino)pyrimidin-4(3H)-one + H2O <=> 5-Amino-6-(5'-phosphoribosylamino)uracil + Ammonia (R03459, EC 3.5.4.26). Catalysed by diaminohydroxyphosphoribosylaminopyrimidine deaminase / 5-amino-6-(5-phosphoribosylamino)uracil reductase: Desac_0560.
(3) 5-Amino-6-(5'-phosphoribosylamino)uracil => 5-Amino-6-(5'-phospho-D-ribitylamino)uracil. 5-Amino-6-(5'-phospho-D-ribitylamino)uracil + NADP+ <=> 5-Amino-6-(5'-phosphoribosylamino)uracil + NADPH + H+ (R03458, EC 1.1.1.193). Catalysed by diaminohydroxyphosphoribosylaminopyrimidine deaminase / 5-amino-6-(5-phosphoribosylamino)uracil reductase: Desac_0560.
(4) 5-Amino-6-(5'-phospho-D-ribitylamino)uracil => 5-Amino-6-(1-D-ribitylamino)uracil. Reaction R07280.
(5) New starting compound: D-Ribulose 5-phosphate => L-3,4-Dihydroxybutan-2-one 4-phosphate. D-Ribulose 5-phosphate <=> L-3,4-Dihydroxybutan-2-one 4-phosphate + Formate (R07281, EC 4.1.99.12). Catalysed by 3,4-dihydroxy 2-butanone 4-phosphate synthase / GTP cyclohydrolase II: Desac_2612.
(6) 5-Amino-6-(1-D-ribitylamino)uracil + L-3,4-Dihydroxybutan-2-one 4-phosphate => 6,7-Dimethyl-8-(D-ribityl)lumazine. 5-Amino-6-(1-D-ribitylamino)uracil + L-3,4-Dihydroxybutan-2-one 4-phosphate <=> 6,7-Dimethyl-8-(D-ribityl)lumazine + 2 H2O + Orthophosphate (R04457, EC 2.5.1.78). Catalysed by 6,7-dimethyl-8-ribityllumazine synthase: Desac_2611.
(7) 6,7-Dimethyl-8-(D-ribityl)lumazine => Riboflavin. 2 6,7-Dimethyl-8-(D-ribityl)lumazine <=> Riboflavin + 5-Amino-6-(1-D-ribitylamino)uracil (R00066, EC 2.5.1.9). Catalysed by riboflavin synthase: Desac_2613.
(8) Riboflavin => FMN. ATP + Riboflavin <=> ADP + FMN (R00549, EC 2.7.1.26). Catalysed by riboflavin kinase / FMN adenylyltransferase: Desac_2284.
(9) FMN => FAD. ATP + FMN <=> Diphosphate + FAD (R00161, EC 2.7.7.2). Catalysed by riboflavin kinase / FMN adenylyltransferase: Desac_2284.

Further reactions:
* Dimethylallyl phosphate + Reduced FMN => Prenylated FMNH2. Dimethylallyl phosphate + Reduced FMN <=> Prenylated FMNH2 + Orthophosphate (R11225, EC 2.5.1.129). Catalysed by flavin prenyltransferase: Desac_2362.
* Dimethylallyl diphosphate => Dimethylallyl phosphate. Dimethylallyl diphosphate + H2O <=> Dimethylallyl phosphate + Orthophosphate (R12896, EC 3.6.1.-). Catalysed by ADP-ribose diphosphatase: Desac_2542.
* Prenol => Dimethylallyl phosphate. Prenol + ATP <=> Dimethylallyl phosphate + ADP (R12897, EC 2.7.1.-). Catalysed by hydroxyethylthiazole kinase: Desac_2577.
